CTP biosynthesis via de novo pathway in Deinococcus terrestris

Class: Pyrimidine metabolism. Proteins placed by automatic annotation (unreviewed entries).

Sub-pathway: UDP from UMP (UMPK route)
Step 1 of 1: UMP kinase (EC 2.7.4.22). Genes: pyrH (F8S09_02705, A0A7X1TQM5)
  UMP + ATP = UDP + ADP [RHEA:24400]

Sub-pathway: CTP from UDP
Step 2 of 2: CTP synthase (glutamine hydrolyzing) (EC 6.3.4.2). Genes: pyrG (F8S09_02600, A0A7X1NTX0)
  UTP + L-glutamine + ATP + H2O = CTP + L-glutamate + ADP + phosphate + 2 H(+) [RHEA:26426]
  UTP + NH4(+) + ATP = CTP + ADP + phosphate + 2 H(+) [RHEA:16597]
  L-glutamine + H2O = L-glutamate + NH4(+) [RHEA:15889]
